Pathway: Base excision repair - Cupriavidus gilardii
KEGG pathway cgd03410
Organism: Cupriavidus gilardii (Prokaryotes > Bacteria > Betaproteobacteria > Cupriavidus)
Derived from the reference map by orthology, which does not show that the pathway is active here.
Class: Genetic Information Processing > Replication and repair

Genes
CR3_0934: endonuclease III [K10773; EC 3.2.2.-, 4.2.99.18]
CR3_2455: uracil-DNA glycosylase [K03648; EC 3.2.2.27]
mutY (CR3_0301): A/G-specific adenine glycosylase [K03575; EC 3.2.2.31]
mutM (CR3_0300): formamidopyrimidine/5-formyluracil/5-hydroxymethyluracil DNA glycosylase [K10563; EC 3.2.2.23, 4.2.99.18]
alkA (CR3_1003): DNA-3-methyladenine glycosylase [K01247; EC 3.2.2.21]
ada-alkA (CR3_3092): AraC family transcriptional regulator, regulatory protein of adaptative response / DNA-3-methyladenine glycosylase II [K13529; EC 3.2.2.21]
tag (CR3_2643): DNA-3-methyladenine glycosylase I [K01246; EC 3.2.2.20]
dpo (CR3_1132): DNA polymerase bacteriophage-type [K21929; EC 3.2.2.27]
dpo (CR3_3812): DNA polymerase bacteriophage-type [K21929; EC 3.2.2.27]
xthA (CR3_1615): exodeoxyribonuclease III [K01142; EC 3.1.11.2]
CR3_4378: exodeoxyribonuclease III Xth [K01142; EC 3.1.11.2]
CR3_0128: exodeoxyribonuclease III [K01142; EC 3.1.11.2]
polA (CR3_1972): DNA polymerase I [K02335; EC 2.7.7.7]
recJ (CR3_0953): single-stranded DNA exonuclease [K07462; EC 3.1.-.-]
ligB (CR3_1152): NAD-dependent DNA ligase LigA [K01972; EC 6.5.1.2]
